Organism: Lentimicrobium saccharophilum. Proteins placed by automatic annotation (unreviewed entries).

Member: thymidylate synthase (EC 2.1.1.45). Genes: thyA (TBC1_11908, A0A0S7BYN4)
  dUMP + (6R)-5,10-methylene-5,6,7,8-tetrahydrofolate = 7,8-dihydrofolate + dTMP [RHEA:12104]

Pathway: dTTP biosynthesis (pyrimidine metabolism) in Lentimicrobium saccharophilum.
